Pathway: Citrate cycle (TCA cycle) - Metabacillus sediminis
KEGG pathway msee00020
Organism: Metabacillus sediminis (Prokaryotes > Bacteria > Bacilli > Metabacillus)
The steps and any description are KEGG's general ones. This genome's genes are matched to them by orthology.
Only part of this genome's gene assignments is listed here.
Class: Metabolism > Carbohydrate metabolism

[Citrate cycle, second carbon oxidation, 2-oxoglutarate => oxaloacetate (module M00011, complete in this genome)]
Step 1: 2-Oxoglutarate + Enzyme N6-(lipoyl)lysine => [Dihydrolipoyllysine-residue succinyltransferase] S-succinyldihydrolipoyllysine. 2-Oxoglutarate + Thiamin diphosphate <=> 3-Carboxy-1-hydroxypropyl-ThPP + CO2 (R00621, EC 1.2.4.2). Catalysed by 2-oxoglutarate dehydrogenase E1 component: sucA (WCV65_11235). Then: 3-Carboxy-1-hydroxypropyl-ThPP + Enzyme N6-(lipoyl)lysine <=> [Dihydrolipoyllysine-residue succinyltransferase] S-succinyldihydrolipoyllysine + Thiamin diphosphate (R03316, EC 1.2.4.2). Catalysed by 2-oxoglutarate dehydrogenase E1 component: sucA. Alternatively: 2-Oxoglutarate + Enzyme N6-(lipoyl)lysine <=> [Dihydrolipoyllysine-residue succinyltransferase] S-succinyldihydrolipoyllysine + CO2 (R01700, EC 1.2.4.2). Catalysed by 2-oxoglutarate dehydrogenase E1 component: sucA.
Step 2: [Dihydrolipoyllysine-residue succinyltransferase] S-succinyldihydrolipoyllysine <=> Succinyl-CoA + Enzyme N6-(dihydrolipoyl)lysine. Succinyl-CoA + Enzyme N6-(dihydrolipoyl)lysine <=> CoA + [Dihydrolipoyllysine-residue succinyltransferase] S-succinyldihydrolipoyllysine (R02570, EC 2.3.1.61). Catalysed by 2-oxoglutarate dehydrogenase E2 component (dihydrolipoamide succinyltransferase): odhB (WCV65_11230).
Step 3: Enzyme N6-(dihydrolipoyl)lysine <=> Enzyme N6-(lipoyl)lysine. Enzyme N6-(dihydrolipoyl)lysine + NAD+ <=> Enzyme N6-(lipoyl)lysine + NADH + H+ (R07618, EC 1.8.1.4). Catalysed by dihydrolipoyl dehydrogenase: lpdA (WCV65_08995).
Step 4: Succinyl-CoA <=> Succinate. ATP + Succinate + CoA <=> ADP + Orthophosphate + Succinyl-CoA (R00405, EC 6.2.1.5). Catalysed by succinyl-CoA synthetase alpha subunit: sucD (WCV65_09830); succinyl-CoA synthetase beta subunit: sucC (WCV65_09825).
Step 5: Succinate <=> Fumarate. Quinone + Succinate <=> Hydroquinone + Fumarate (R02164, EC 1.3.5.1). Catalysed by succinate dehydrogenase flavoprotein subunit: sdhA (WCV65_14760); succinate dehydrogenase iron-sulfur subunit: sdhB (WCV65_14755).
Step 6: Fumarate <=> (S)-Malate. (S)-Malate <=> Fumarate + H2O (R01082, EC 4.2.1.2). Catalysed by fumarate hydratase, class II: fumC (WCV65_17680).
Step 7: (S)-Malate <=> Oxaloacetate. (S)-Malate + NAD+ <=> Oxaloacetate + NADH + H+ (R00342, EC 1.1.1.37). Catalysed by malate dehydrogenase: mdh (WCV65_15000).

[Citrate cycle, first carbon oxidation, oxaloacetate => 2-oxoglutarate (module M00010, complete in this genome)]
Step 1: Oxaloacetate + Acetyl-CoA <=> Citrate. Citrate + CoA <=> Acetyl-CoA + H2O + Oxaloacetate (R00351, EC 2.3.3.5). Catalysed by 2-methylcitrate synthase: citZ (WCV65_15010).
Step 2: Citrate <=> Isocitrate. Citrate <=> cis-Aconitate + H2O (R01325, EC 4.2.1.3). Catalysed by aconitate hydratase A / 2-methylisocitrate dehydratase: acnA (WCV65_10550). Then: Isocitrate <=> cis-Aconitate + H2O (R01900, EC 4.2.1.3). Catalysed by aconitate hydratase A / 2-methylisocitrate dehydratase: acnA. Alternatively: Citrate <=> Isocitrate (R01324, EC 4.2.1.3). Catalysed by aconitate hydratase A / 2-methylisocitrate dehydratase: acnA.
Step 3: Isocitrate => 2-Oxoglutarate. Reaction R01899 then R00268 or R00267 or R00709.

[Further reactions]
  Pyruvate + Thiamin diphosphate => 2-(alpha-Hydroxyethyl)thiamine diphosphate. Pyruvate + Thiamin diphosphate <=> 2-(alpha-Hydroxyethyl)thiamine diphosphate + CO2 (R00014, EC 1.2.4.1). Catalysed by pyruvate dehydrogenase E1 component subunit alpha: pdhA (WCV65_02095), pdhA (WCV65_08980); pyruvate dehydrogenase E1 component subunit beta: WCV65_08985.
  2-(alpha-Hydroxyethyl)thiamine diphosphate + Enzyme N6-(lipoyl)lysine <=> [Dihydrolipoyllysine-residue acetyltransferase] S-acetyldihydrolipoyllysine + Thiamin diphosphate (R03270, EC 1.2.4.1). Catalysed by pyruvate dehydrogenase E1 component subunit alpha: pdhA; pyruvate dehydrogenase E1 component subunit beta: WCV65_08985.
  Oxaloacetate => Phosphoenolpyruvate. ATP + Oxaloacetate <=> ADP + Phosphoenolpyruvate + CO2 (R00341, EC 4.1.1.49). Catalysed by phosphoenolpyruvate carboxykinase (ATP): pckA (WCV65_16005).
  Pyruvate => Oxaloacetate. ATP + Pyruvate + HCO3- <=> ADP + Orthophosphate + Oxaloacetate (R00344, EC 6.4.1.1). Catalysed by pyruvate carboxylase: pyc (WCV65_09130).

[Modules complete in this genome]
  Citrate cycle, first carbon oxidation, oxaloacetate => 2-oxoglutarate (M00010)
  Citrate cycle, second carbon oxidation, 2-oxoglutarate => oxaloacetate (M00011)
  Gluconeogenesis, oxaloacetate => fructose-6P (M00003)
